# Chromatin organisation > DNA methylation > RNA-directed DNA methylation (RdDM) pathway > RNA polymerase-IV/V auxiliary factor (RDM4)

Organism: Trifolium pratense
Source: MapMan bin assignment (PLAZA 5.0)

Genes assigned to this bin (2):
- TPR.G1080
- TPR.G1139

Identifier: 12.5.1.6
Parent bin: Chromatin organisation > DNA methylation > RNA-directed DNA methylation (RdDM) pathway
